Mismatch repair - Sodalis endosymbiont of Henestaris halophilus
KEGG pathway seny03430
Organism: Sodalis endosymbiont of Henestaris halophilus (Prokaryotes > Bacteria > Enterobacteria > Sodalis)
Genes are placed on KEGG's reference pathway by orthology. The organism may not use every step.
Only part of this genome's gene assignments is listed here.
Class: Genetic Information Processing > Replication and repair

Genes:
- sbcB (HBA_0742): exodeoxyribonuclease I [K01141; EC 3.1.11.1]
- ligA (HBA_0146): DNA ligase (NAD+) [K01972; EC 6.5.1.2]
- dnaE (HBA_0044): DNA polymerase III subunit alpha [K02337; EC 2.7.7.7]
- dnaN (HBA_0002): DNA polymerase III subunit beta [K02338; EC 2.7.7.7]
- holC (HBA_0854): DNA polymerase III subunit chi [K02339; EC 2.7.7.7]
- holA (HBA_0779): DNA polymerase III subunit delta [K02340; EC 2.7.7.7]
- holB (HBA_0411): DNA polymerase III subunit delta' [K02341; EC 2.7.7.7]
- dnaQ (HBA_0161): DNA polymerase III subunit epsilon [K02342; EC 2.7.7.7]
- dnaX (HBA_0868): DNA polymerase III subunit gamma/tau [K02343; EC 2.7.7.7]
- holD (HBA_0318): DNA polymerase III subunit psi [K02344; EC 2.7.7.7]
- ssb (HBA_0204): single-strand DNA-binding protein [K03111]
- mutS (HBA_0576): DNA mismatch repair protein MutS [K03555]
- mutL (HBA_0648): DNA mismatch repair protein MutL [K03572]
- mutH (HBA_0011): DNA mismatch repair protein MutH [K03573]
- uvrD (HBA_0201): ATP-dependent DNA helicase UvrD/PcrA/SRS2 [K03657; EC 5.6.2.4]
- dam (HBA_0106): DNA adenine methylase [K06223; EC 2.1.1.72]
